Tetrahydrofolate biosynthesis in Thermoanaerobacter thermocopriae

Class: Cofactor biosynthesis. Proteins placed by automatic annotation (unreviewed entries).

Sub-pathway: 2-amino-4-hydroxy-6-hydroxymethyl-7,8-dihydropteridine diphosphate from 7,8-dihydroneopterin triphosphate
Step 4 of 4: 2-amino-4-hydroxy-6-hydroxymethyldihydropteridine diphosphokinase (EC 2.7.6.3). Genes: Thit_2037 (D3T4X7)
  6-hydroxymethyl-7,8-dihydropterin + ATP = (7,8-dihydropterin-6-yl)methyl diphosphate + AMP + H(+) [RHEA:11412]

Sub-pathway: 7,8-dihydrofolate from 2-amino-4-hydroxy-6-hydroxymethyl-7,8-dihydropteridine diphosphate and 4-aminobenzoate
Step 1 of 2: dihydropteroate synthase (EC 2.5.1.15). Genes: Thit_2038 (D3T4X8)
  (7,8-dihydropterin-6-yl)methyl diphosphate + 4-aminobenzoate = 7,8-dihydropteroate + diphosphate [RHEA:19949]
